DTTP biosynthesis in Campylobacter ureolyticus ACS-301-V-Sch3b

Class: Pyrimidine metabolism. Proteins placed by automatic annotation (unreviewed entries).

Member: thymidylate synthase (FAD) (EC 2.1.1.148). Genes: thyX (HMPREF9309_00451, S3XJ43)
  dUMP + (6R)-5,10-methylene-5,6,7,8-tetrahydrofolate + NADPH + H(+) = dTMP + (6S)-5,6,7,8-tetrahydrofolate + NADP(+) [RHEA:29043]
